Organism: Arabidopsis halleri
Source: PlantRegMap
Method: promoter motif matches that lie in conserved elements or pass the FunTFBS conservation filter

Targets with a functional binding site (FunTFBS) (31):
Araha.2765s0002, Araha.16647s0006, Araha.11754s0001, Araha.1523s0003, Araha.7451s0004, Araha.16647s0007, Araha.2296s0004, Araha.18229s0003, Araha.4507s0015, Araha.9089s0007, Araha.25676s0006, Araha.12285s0001, Araha.18319s0010, Araha.3539s0012, Araha.7955s0007, Araha.28943s0008, Araha.17452s0002, Araha.18229s0002, Araha.6676s0001, Araha.9878s0006, Araha.6785s0002, Araha.15732s0001, Araha.26927s0003, Araha.18846s0002, Araha.36352s0002,
Araha.19031s0001, Araha.7206s0016, Araha.4285s0014, Araha.32924s0004, Araha.5820s0005, Araha.28394s0007

Targets with a motif in a conserved element (86):
Araha.0118s0001 Araha.0358s0009 Araha.0368s0008 Araha.0439s0004 Araha.0568s0013 Araha.0687s0008 Araha.0687s0009 Araha.0689s0007 Araha.0689s0016 Araha.0783s0005 Araha.10283s0003 Araha.10518s0001 Araha.11471s0001 Araha.11825s0006 Araha.11952s0004 Araha.12033s0002 Araha.12072s0002 Araha.12369s0007 Araha.12376s0003 Araha.1283s0001 Araha.1325s0007 Araha.13660s0016 Araha.1403s0003 Araha.14169s0010 Araha.14169s0013
Araha.14613s0002 Araha.14705s0004 Araha.15174s0002 Araha.1610s0030 Araha.16915s0002 Araha.18004s0002 Araha.1835s0010 Araha.18525s0002 Araha.18703s0005 Araha.18703s0006 Araha.18948s0006 Araha.20309s0001 Araha.20560s0008 Araha.20653s0004 Araha.20765s0005 Araha.21010s0016 Araha.21384s0001 Araha.21384s0003 Araha.21552s0004 Araha.22556s0007 Araha.2459s0008 Araha.2521s0009 Araha.2637s0021 Araha.2637s0022 Araha.3020s0001
Araha.31673s0011 Araha.3199s0005 Araha.32227s0002 Araha.32546s0005 Araha.3284s0015 Araha.3287s0021 Araha.3398s0007 Araha.3415s0003 Araha.3455s0003 Araha.3539s0010 Araha.3702s0008 Araha.40054s0002 Araha.4056s0009 Araha.4056s0025 Araha.4092s0001 Araha.4736s0002 Araha.4954s0013 Araha.4996s0018 Araha.5199s0001 Araha.5599s0010 Araha.6196s0003 Araha.6213s0007 Araha.6310s0001 Araha.6366s0002 Araha.7025s0002
Araha.7068s0002 Araha.7402s0008 Araha.7406s0005 Araha.7640s0002 Araha.7834s0009 Araha.8266s0004 Araha.8490s0012 Araha.8600s0007 Araha.8674s0016 Araha.8674s0017 Araha.9031s0002

Regulon: Araha.13949s0002 targets
